# Peroxisome - Lysobacter firmicutimachus
KEGG pathway lfh04146
Organism: Lysobacter firmicutimachus (Prokaryotes > Bacteria > other Gammaproteobacteria > Lysobacter)
The steps and any description are KEGG's general ones. This genome's genes are matched to them by orthology.
Only part of this genome's gene assignments is listed here.
Class: Cellular Processes > Transport and catabolism

Genes
icd (ABU614_06280): isocitrate dehydrogenase [K00031; EC 1.1.1.42]
nudC (ABU614_02835): NAD+ diphosphatase [K03426; EC 3.6.1.22]
